# Thiamine metabolism - Pseudoblastomonas marina
KEGG pathway bmaa00730
Organism: Pseudoblastomonas marina (Prokaryotes > Bacteria > Alphaproteobacteria > Pseudoblastomonas)
Derived from the reference map by orthology, which does not show that the pathway is active here.
Class: Metabolism > Metabolism of cofactors and vitamins

[Thiamine biosynthesis, prokaryotes, AIR (+ DXP/tyrosine) => TMP/TPP (module M00127, partly present)]
1) Sulfur-carrier protein => Adenylyl-[sulfur-carrier protein]. Reaction R07459. No gene is listed for this step.
2) Adenylyl-[sulfur-carrier protein] => Thiocarboxy-[sulfur-carrier protein]. Reaction R07461. No gene is listed for this step.
3) New starting compound: L-Tyrosine => Iminoglycine. Reaction R10246. No gene is listed for this step.
4) 1-Deoxy-D-xylulose 5-phosphate + Iminoglycine + Thiocarboxy-[sulfur-carrier protein] => 2-[(2R,5Z)-2-Carboxy-4-methylthiazol-5(2H)-ylidene]ethyl phosphate. 1-Deoxy-D-xylulose 5-phosphate + Iminoglycine + Thiocarboxy-[sulfur-carrier protein] <=> 2-[(2R,5Z)-2-Carboxy-4-methylthiazol-5(2H)-ylidene]ethyl phosphate + Sulfur-carrier protein + 2 H2O (R10247, EC 2.8.1.10). Catalysed by thiazole synthase: T8S45_11970.
5) 2-[(2R,5Z)-2-Carboxy-4-methylthiazol-5(2H)-ylidene]ethyl phosphate => 2-(2-Carboxy-4-methylthiazol-5-yl)ethyl phosphate. Reaction R09977. No gene is listed for this step.
6) New starting compound: Aminoimidazole ribotide => 4-Amino-2-methyl-5-(phosphooxymethyl)pyrimidine. Aminoimidazole ribotide + S-Adenosyl-L-methionine <=> 4-Amino-2-methyl-5-(phosphooxymethyl)pyrimidine + 5'-Deoxyadenosine + L-Methionine + Formate + CO (R03472, EC 4.1.99.17). Catalysed by phosphomethylpyrimidine synthase: thiC (T8S45_13815).
7) 4-Amino-2-methyl-5-(phosphooxymethyl)pyrimidine => 4-Amino-5-hydroxymethyl-2-methylpyrimidine diphosphate. ATP + 4-Amino-2-methyl-5-(phosphooxymethyl)pyrimidine <=> ADP + 4-Amino-5-hydroxymethyl-2-methylpyrimidine diphosphate (R04509, EC 2.7.4.7). Catalysed by hydroxymethylpyrimidine/phosphomethylpyrimidine kinase: thiD (T8S45_09705).
8) 4-Amino-5-hydroxymethyl-2-methylpyrimidine diphosphate + 2-(2-Carboxy-4-methylthiazol-5-yl)ethyl phosphate => Thiamin monophosphate. 4-Amino-5-hydroxymethyl-2-methylpyrimidine diphosphate + 2-(2-Carboxy-4-methylthiazol-5-yl)ethyl phosphate <=> Thiamin monophosphate + Diphosphate + CO2 (R10712, EC 2.5.1.3). Catalysed by thiamine-phosphate pyrophosphorylase: thiE (T8S45_04600), T8S45_13010.
9) Thiamin monophosphate => Thiamin diphosphate. ATP + Thiamin monophosphate <=> ADP + Thiamin diphosphate (R00617, EC 2.7.4.16). Catalysed by thiamine-monophosphate kinase: thiL (T8S45_01925).

[Thiamine salvage pathway, HMP/HET => TMP (module M00899, partly present)]
1) 5-(2-Hydroxyethyl)-4-methylthiazole => 4-Methyl-5-(2-phosphooxyethyl)thiazole. Reaction R04448. No gene is listed for this step.
2) New starting compound: 4-Amino-5-hydroxymethyl-2-methylpyrimidine => 4-Amino-2-methyl-5-(phosphooxymethyl)pyrimidine. ATP + 4-Amino-5-hydroxymethyl-2-methylpyrimidine <=> ADP + 4-Amino-2-methyl-5-(phosphooxymethyl)pyrimidine (R03471, EC 2.7.1.49). Catalysed by hydroxymethylpyrimidine/phosphomethylpyrimidine kinase: thiD.
3) 4-Amino-2-methyl-5-(phosphooxymethyl)pyrimidine => 4-Amino-5-hydroxymethyl-2-methylpyrimidine diphosphate. Reaction R04509 (thiD), as in step 7 of module M00127.
4) 4-Amino-5-hydroxymethyl-2-methylpyrimidine diphosphate + 4-Methyl-5-(2-phosphooxyethyl)thiazole => Thiamin monophosphate. 4-Amino-5-hydroxymethyl-2-methylpyrimidine diphosphate + 4-Methyl-5-(2-phosphooxyethyl)thiazole <=> Diphosphate + Thiamin monophosphate (R03223, EC 2.5.1.3). Catalysed by thiamine-phosphate pyrophosphorylase: thiE, T8S45_13010.

[Further reactions]
Thiamin diphosphate => Thiamin triphosphate. Thiamin diphosphate + ADP <=> Thiamin triphosphate + AMP (R11319, EC 2.7.4.3). Catalysed by adenylate kinase: T8S45_01875.
D-Glyceraldehyde 3-phosphate + Pyruvate => 1-Deoxy-D-xylulose 5-phosphate. Pyruvate + D-Glyceraldehyde 3-phosphate <=> 1-Deoxy-D-xylulose 5-phosphate + CO2 (R05636, EC 2.2.1.7). Catalysed by 1-deoxy-D-xylulose-5-phosphate synthase: dxs (T8S45_12935).
[Enzyme]-cysteine + L-Cysteine => [Enzyme]-S-sulfanylcysteine. [Enzyme]-cysteine + L-Cysteine <=> [Enzyme]-S-sulfanylcysteine + L-Alanine (R07460, EC 2.8.1.7). Catalysed by cysteine desulfurase: T8S45_02110, T8S45_02115, T8S45_10520.
